Organism: Croceicoccus marinus. Proteins placed by automatic annotation (unreviewed entries).

Sub-pathway: FAD from FMN
Step 1 of 1: FAD synthase (EC 2.7.7.2); riboflavin kinase (EC 2.7.1.26). Genes: A9D14_13950 (A0A1Z1FFH6)
  FMN + ATP + H(+) = FAD + diphosphate [RHEA:17237]
  riboflavin + ATP = FMN + ADP + H(+) [RHEA:14357]

Pathway: FAD biosynthesis (cofactor biosynthesis) in Croceicoccus marinus.
